Pathway: Arachidonic acid metabolism - Macaca nemestrina (pig-tailed macaque)
KEGG pathway mni00590
Organism: Macaca nemestrina (pig-tailed macaque) (Eukaryotes > Animals > Mammals > Primates)
Projected from a reference pathway through KEGG orthologs, so not all of it need apply to this organism.
Class: Metabolism > Lipid metabolism

[Reactions]
* Phosphatidylcholine <=> Arachidonate. Phosphatidylcholine + H2O <=> 1-Acyl-sn-glycero-3-phosphocholine + Arachidonate (R01317, EC 3.1.1.4). Catalysed by secretory phospholipase A2: PLA2G12B (105466031), PLA2G10 (105467733), PLA2G2C (105483094), PLA2G2F (105483096), PLA2G2D (105483097), PLA2G5 (105483098), PLA2G2A (105483100), PLA2G2E (105483102), PLA2G12A (105486263), PLA2G3 (105487211), PLA2G1B (105494766); phospholipase B1, membrane-associated: PLB1 (105479730); cytosolic phospholipase A2: PLA2G4C (105478690), PLA2G4A (105484603), PLA2G4F (105491717), PLA2G4D (105491721), PLA2G4E (105491749), PLA2G4B (105493178); calcium-independent phospholipase A2: PLA2G6 (105464455); HRAS-like suppressor 3: PLAAT2 (105469482), PLAAT3 (105469484).
* Arachidonate => Prostaglandin G2. Arachidonate + 2 Oxygen <=> Prostaglandin G2 (R01590, EC 1.14.99.1). Catalysed by prostaglandin-endoperoxide synthase 1: PTGS1 (105487172); prostaglandin-endoperoxide synthase 2: PTGS2 (105484600).
* Prostaglandin G2 => Prostaglandin H2. Prostaglandin H2 + Acceptor + H2O <=> Prostaglandin G2 + Reduced acceptor (R00073, EC 1.14.99.1). Catalysed by prostaglandin-endoperoxide synthase 1: PTGS1; prostaglandin-endoperoxide synthase 2: PTGS2.
* Prostaglandin F2alpha => 15-Keto-prostaglandin F2alpha. Prostaglandin F2alpha + NAD+ <=> 15-Keto-prostaglandin F2alpha + NADH + H+ (R02683, EC 1.1.1.141). Catalysed by 15-hydroxyprostaglandin dehydrogenase (NAD): HPGD (105466655).
* Prostaglandin H2 <=> Prostaglandin E2 (R02265, EC 5.3.99.3). Catalysed by microsomal prostaglandin-E synthase 2: PTGES2 (105463971); microsomal prostaglandin-E synthase 1: PTGES (105464022); cytosolic prostaglandin-E synthase: PTGES3 (105474132).
* Prostaglandin E2 => (5Z,13E)-11alpha-Hydroxy-9,15-dioxoprost-5,13-dienoate. Prostaglandin E2 + NAD+ <=> (5Z,13E)-11alpha-Hydroxy-9,15-dioxoprost-5,13-dienoate + NADH + H+ (R02580, EC 1.1.1.141). Catalysed by 15-hydroxyprostaglandin dehydrogenase (NAD): HPGD.
* (5Z,13E)-11alpha-Hydroxy-9,15-dioxoprost-5,13-dienoate => (5Z)-11alpha-Hydroxy-9,15-dioxoprostanoate. (5Z)-11alpha-Hydroxy-9,15-dioxoprostanoate + NAD+ <=> (5Z,13E)-11alpha-Hydroxy-9,15-dioxoprost-5,13-dienoate + NADH + H+ (R04556, EC 1.3.1.48). Catalysed by prostaglandin reductase 3: PTGR3 (105489323); prostaglandin reductase 1: 105481067; prostaglandin reductase 2: PTGR2 (105495811).
* (5Z,13E)-11alpha-Hydroxy-9,15-dioxoprost-5,13-dienoate => (5Z)-11alpha-Hydroxy-9,15-dioxoprostanoate. (5Z)-11alpha-Hydroxy-9,15-dioxoprostanoate + NADP+ <=> (5Z,13E)-11alpha-Hydroxy-9,15-dioxoprost-5,13-dienoate + NADPH + H+ (R04557, EC 1.3.1.48). Catalysed by prostaglandin reductase 3: PTGR3; prostaglandin reductase 1: 105481067; prostaglandin reductase 2: PTGR2.
* Prostaglandin E2 => Prostaglandin F2alpha. Prostaglandin F2alpha + NADP+ <=> Prostaglandin E2 + NADPH + H+ (R02581, EC 1.1.1.184, 1.1.1.189). Catalysed by carbonyl reductase 1: 105472665; carbonyl reductase 3: CBR3 (105472663).
* Prostaglandin H2 <=> Prostaglandin D2 (R02266, EC 5.3.99.2). Catalysed by prostaglandin-H2 D-isomerase: PTGDS (105471957); prostaglandin-H2 D-isomerase / glutathione transferase: HPGDS (105479614).
* Prostaglandin D2 => 11-epi-Prostaglandin F2alpha. 11-epi-Prostaglandin F2alpha + NADP+ <=> Prostaglandin D2 + H+ + NADPH (R02799, EC 1.1.1.188). Catalysed by aldo-keto reductase family 1 member C3: 105490778, 105490780, 105490783, 105494391, 112428206.
* Prostaglandin H2 <=> Prostaglandin I2 (R02267, EC 5.3.99.4). Catalysed by prostacyclin synthase: PTGIS (105470700).
* Prostaglandin H2 <=> Thromboxane A2 (R02268, EC 5.3.99.5). Catalysed by thromboxane-A synthase: TBXAS1 (105471287).
* Prostaglandin H2 => Prostaglandin F2alpha. Thioredoxin + Prostaglandin H2 <=> Thioredoxin disulfide + Prostaglandin F2alpha (R09506, EC 1.11.1.20). Catalysed by prostamide/prostaglandin F2alpha synthase: PRXL2B (105496693).
* Arachidonate => 15(S)-HPETE. Arachidonate + Oxygen <=> 15(S)-HPETE (R01593, EC 1.13.11.33). Catalysed by arachidonate 15-lipoxygenase: ALOX15 (105472240), 105473037; arachidonate 15-lipoxygenase (second type) / 8-lipoxygenase (S-type): ALOX15B (105473860).
* 15(S)-HPETE => (15S)-15-Hydroxy-5,8,11-cis-13-trans-eicosatetraenoate. 2 Glutathione + 15(S)-HPETE <=> Glutathione disulfide + (15S)-15-Hydroxy-5,8,11-cis-13-trans-eicosatetraenoate + H2O (R07035, EC 1.11.1.12). Catalysed by phospholipid-hydroperoxide glutathione peroxidase: GPX4 (105486305).
* 15(S)-HPETE <=> 15H-11,12-EETA (R07042, EC 1.14.14.1). Catalysed by cytochrome P450 family 2 subfamily C: 105470210; cytochrome P450 family 2 subfamily J: CYP2J2 (105495154); cytochrome P450 family 2 subfamily C8: CYP2C93 (105470206), CYP2C8 (105470207), 105481168.
* 15H-11,12-EETA => 11,12,15-THETA. 15H-11,12-EETA + H2O <=> 11,12,15-THETA (R07044, EC 1.14.14.1). Catalysed by cytochrome P450 family 2 subfamily J: CYP2J2.
* 15(S)-HPETE <=> 11H-14,15-EETA (R07043, EC 1.14.14.1). Catalysed by cytochrome P450 family 2 subfamily C: 105470210; cytochrome P450 family 2 subfamily J: CYP2J2; cytochrome P450 family 2 subfamily C8: CYP2C93, CYP2C8, 105481168.
* 11H-14,15-EETA => 11,14,15-THETA. 11H-14,15-EETA + H2O <=> 11,14,15-THETA (R07045, EC 1.14.14.1). Catalysed by cytochrome P450 family 2 subfamily J: CYP2J2.
* Arachidonate => 5(S)-HPETE. Arachidonate + Oxygen <=> 5(S)-HPETE (R01595, EC 1.13.11.34). Catalysed by arachidonate 5-lipoxygenase: ALOX5 (105486634).
* 5(S)-HPETE => Leukotriene A4. 5(S)-HPETE <=> Leukotriene A4 + H2O (R03058, EC 1.13.11.34). Catalysed by arachidonate 5-lipoxygenase: ALOX5.
* Leukotriene A4 => Leukotriene B4. Leukotriene A4 + H2O <=> Leukotriene B4 (R03057, EC 3.3.2.6). Catalysed by leukotriene-A4 hydrolase: LTA4H (105483662).
* Leukotriene B4 => 12-Keto-leukotriene B4. Leukotriene B4 + NAD+ <=> 12-Keto-leukotriene B4 + H+ + NADH (R03863, EC 1.3.1.48). Catalysed by prostaglandin reductase 3: PTGR3; prostaglandin reductase 1: 105481067; prostaglandin reductase 2: PTGR2.
* Leukotriene B4 => 12-Keto-leukotriene B4. Leukotriene B4 + NADP+ <=> 12-Keto-leukotriene B4 + H+ + NADPH (R03864, EC 1.3.1.48). Catalysed by prostaglandin reductase 3: PTGR3; prostaglandin reductase 1: 105481067; prostaglandin reductase 2: PTGR2.
* Leukotriene B4 => 20-OH-Leukotriene B4. Leukotriene B4 + [Reduced NADPH---hemoprotein reductase] + Oxygen <=> 20-OH-Leukotriene B4 + [Oxidized NADPH---hemoprotein reductase] + H2O (R03866, EC 1.14.14.94). Catalysed by phylloquinone omega-hydroxylase / docosahexaenoic acid omega-hydroxylase / leukotriene-B4 20-monooxygenase: CYP4F2 (105494188), CYP4F3 (105494717).
* Leukotriene A4 => Leukotriene C4. Leukotriene A4 + Glutathione <=> Leukotriene C4 (R03059, EC 4.4.1.20). Catalysed by leukotriene-C4 synthase: LTC4S (105483999).
* Leukotriene C4 => Leukotriene D4. Leukotriene C4 + H2O <=> Leukotriene D4 + L-Glutamate (R09875, EC 3.4.19.14). Catalysed by gamma-glutamyltranspeptidase / glutathione hydrolase / leukotriene-C4 hydrolase: 105464204, GGT5 (105497409).
* 5(S)-HPETE => 5(S)-HETE. 2 Glutathione + 5(S)-HPETE <=> Glutathione disulfide + 5(S)-HETE + H2O (R07034, EC 1.11.1.12). Catalysed by phospholipid-hydroperoxide glutathione peroxidase: GPX4.
* Arachidonate => 12(S)-HPETE. Arachidonate + Oxygen <=> 12(S)-HPETE (R01596, EC 1.13.11.31). Catalysed by arachidonate 12-lipoxygenase: ALOX12 (105473015).
* 12(S)-HPETE <=> Hepoxilin A3 (R07039, EC 5.4.4.7). Catalysed by hydroperoxy icosatetraenoate dehydratase/isomerase: ALOXE3 (105473880).
* 12(S)-HPETE <=> Hepoxilin B3 (R07040, EC 5.4.4.7). Catalysed by hydroperoxy icosatetraenoate dehydratase/isomerase: ALOXE3.
* 12(S)-HPETE => 12(S)-HETE. 2 Glutathione + 12(S)-HPETE <=> Glutathione disulfide + 12(S)-HETE + H2O (R13043, EC 1.11.1.12). Catalysed by phospholipid-hydroperoxide glutathione peroxidase: GPX4.
* 12(S)-HPETE => 12-OxoETE. 12(S)-HPETE <=> 12-OxoETE + H2O (R13045, EC 4.2.1.152). Catalysed by hydroperoxy icosatetraenoate dehydratase/isomerase: ALOXE3.
* Arachidonate => 12(R)-HPETE. Arachidonate + Oxygen <=> 12(R)-HPETE (R07038, EC 1.13.11.-). Catalysed by arachidonate 12-lipoxygenase (R-type): ALOX12B (105473874).
* 12(R)-HPETE => 12-OxoETE. 12(R)-HPETE <=> 12-OxoETE + H2O (R13044, EC 4.2.1.152). Catalysed by hydroperoxy icosatetraenoate dehydratase/isomerase: ALOXE3.
* Arachidonate => 20-HETE. Arachidonate + [Reduced NADPH---hemoprotein reductase] + Oxygen <=> 20-HETE + [Oxidized NADPH---hemoprotein reductase] + H2O (R07041, EC 1.14.14.80). Catalysed by long-chain fatty acid omega-monooxygenase: CYP2U1 (105486293); long-chain fatty acid omega-monooxygenase: 105494979; phylloquinone omega-hydroxylase / docosahexaenoic acid omega-hydroxylase / leukotriene-B4 20-monooxygenase: CYP4F2, CYP4F3.
* Arachidonate => 19(S)-HETE. Arachidonate + [Reduced NADPH---hemoprotein reductase] + Oxygen <=> 19(S)-HETE + [Oxidized NADPH---hemoprotein reductase] + H2O (R07046, EC 1.14.14.1, 1.14.14.80, 1.14.14.-). Catalysed by cytochrome P450 family 2 subfamily E1: CYP2E1 (105471354); cytochrome P450 family 2 subfamily J: CYP2J2; long-chain fatty acid omega-monooxygenase: CYP2U1; long-chain fatty acid omega-monooxygenase: 105494979; cytochrome P450 family 4 subfamily F8: CYP4F8 (105494632).
* Arachidonate => 14,15-EET. Arachidonate + Oxygen + NADPH + H+ <=> 14,15-EET + NADP+ + H2O (R07048, EC 1.14.14.1, 1.14.14.-). Catalysed by cytochrome P450 family 2 subfamily C: 105470210; cytochrome P450 family 2 subfamily J: CYP2J2; cytochrome P450 family 2 subfamily B6: CYP2B6 (105495315); cytochrome P450 family 2 subfamily C8: CYP2C93, CYP2C8, 105481168; cytochrome P450 family 2 subfamily C9: CYP2C9 (105479916), CYP2C19 (105479949).
* 14,15-EET => 14,15-DHET. 14,15-EET + H2O <=> 14,15-DHET (R07108, EC 3.3.2.10). Catalysed by soluble epoxide hydrolase / lipid-phosphate phosphatase: EPHX2 (105482015).
* Arachidonate => 11,12-EET. Arachidonate + Oxygen + NADPH + H+ <=> 11,12-EET + NADP+ + H2O (R07050, EC 1.14.14.1, 1.14.14.-). Catalysed by cytochrome P450 family 2 subfamily C: 105470210; cytochrome P450 family 2 subfamily J: CYP2J2; long-chain fatty acid omega-monooxygenase: 105494979; cytochrome P450 family 2 subfamily B6: CYP2B6; cytochrome P450 family 2 subfamily C8: CYP2C93, CYP2C8, 105481168; cytochrome P450 family 2 subfamily C9: CYP2C9, CYP2C19.
* 11,12-EET => 11,12-DHET. 11,12-EET + H2O <=> 11,12-DHET (R07109, EC 3.3.2.10). Catalysed by soluble epoxide hydrolase / lipid-phosphate phosphatase: EPHX2.
* Arachidonate => 8,9-EET. Arachidonate + Oxygen + NADPH + H+ <=> 8,9-EET + NADP+ + H2O (R07051, EC 1.14.14.1, 1.14.14.-). Catalysed by cytochrome P450 family 2 subfamily C: 105470210; cytochrome P450 family 2 subfamily J: CYP2J2; cytochrome P450 family 2 subfamily B6: CYP2B6; cytochrome P450 family 2 subfamily C9: CYP2C9, CYP2C19.
* 8,9-EET => 8,9-DHET. 8,9-EET + H2O <=> 8,9-DHET (R07110, EC 3.3.2.10). Catalysed by soluble epoxide hydrolase / lipid-phosphate phosphatase: EPHX2.
* Arachidonate => 5,6-EET. Arachidonate + Oxygen + NADPH + H+ <=> 5,6-EET + NADP+ + H2O (R07052, EC 1.14.14.1, 1.14.14.-). Catalysed by cytochrome P450 family 2 subfamily C: 105470210; cytochrome P450 family 2 subfamily J: CYP2J2; cytochrome P450 family 2 subfamily B6: CYP2B6.
* 5,6-EET => 5,6-DHET. 5,6-EET + H2O <=> 5,6-DHET (R07111, EC 3.3.2.10). Catalysed by soluble epoxide hydrolase / lipid-phosphate phosphatase: EPHX2.
* Arachidonate => 8(S)-HPETE. Arachidonate + Oxygen <=> 8(S)-HPETE (R07053, EC 1.13.11.-). Catalysed by arachidonate 15-lipoxygenase (second type) / 8-lipoxygenase (S-type): ALOX15B.
* Arachidonate => 16(R)-HETE. Arachidonate + Oxygen + NADPH + H+ <=> 16(R)-HETE + NADP+ + H2O (R07054, EC 1.14.14.1). Catalysed by cytochrome P450 family 2 subfamily C: 105470210.
